adenine and adenosine salvage II

Organism: Lactuca sativa
Source: LettuceCyc enzyme list, placed on PMN pathways by enzyme name (computationally predicted pathway/genome database)

Reaction steps:
1. H2O + adenosine => D-ribofuranose + adenine (EC 3.2.2.7; ADENOSINE-NUCLEOSIDASE-RXN)
   enzyme: adenosine nucleosidase, encoded by LSAT_1_V5_GN_5_59420, LSAT_1_V5_GN_5_54940
2. adenine + 5-phospho-α-D-ribose 1-diphosphate => AMP + diphosphate (EC 2.4.2.7; ADENPRIBOSYLTRAN-RXN)
   enzyme: adenine phosphoribosyltransferase, encoded by LSAT_1_V5_GN_4_87701, LSAT_1_V5_GN_4_131120, LSAT_1_V5_GN_6_2580, LSAT_1_V5_GN_3_1861, LSAT_1_V5_GN_3_139140, LSAT_1_V5_GN_1_24200

Genes (8): LSAT_1_V5_GN_5_59420, LSAT_1_V5_GN_5_54940, LSAT_1_V5_GN_4_87701, LSAT_1_V5_GN_4_131120, LSAT_1_V5_GN_6_2580, LSAT_1_V5_GN_3_1861, LSAT_1_V5_GN_3_139140, LSAT_1_V5_GN_1_24200

Identifier: PWY-6605
Synonyms: adenosine nucleosides salvage II
Pathway class: Adenine and Adenosine Salvage
Linked pathways: adenosine -> adenosine nucleotides degradation II
Evidence in the reference record: experimental

Summary (from the reference record of this pathway):
Adenosine nucleotides can be synthesized de novo. In that route AMP (AMP) is synthesized via inosine-5'-phosphate (IMP) and adenylo-succinate, which is converted to AMP by the action of adenylosuccinate lyase (see adenosine nucleotides de novo biosynthesis). Note that the free base adenine or the ribonucleoside adenosine are not produced via the de novo pathway. Many organisms can also recycle adenosine nucleotides by a combination of degradation and salvage pathways. The degradation pathways are responsible for the conversion of the nucleotides to the nucleoside (adenosine) and free base form (adenine), and further degradation to compounds that can be catabolized to basic building blocks (for example, see adenosine nucleotides degradation II). The pathway described here is found in both prokaryotic and eukaryotic organisms. In it the purine nucleoside is first hydrolyzed to ribose and an adenine base by nucleoside hydrolases. The bases are then converted to the mononucleotide form AMP by adenine-guanine phosphoribosyltransferase, which utilizes 5-phospho-α-D-ribose 1-diphosphate. The pathway has been described in both prokaryotes [PMID 4328693, 11027694] and green plants [PMID 861230, 12010467]. Other routes from adenosine to AMP are described in adenine and adenosine salvage I and adenine and adenosine salvage VI.
